L-threonine biosynthesis in Deinococcus radiodurans R1 = ATCC 13939 = DSM 20539

Class: Amino-acid biosynthesis. Proteins placed by automatic annotation (unreviewed entries).

Sub-pathway: L-threonine from L-aspartate
Step 1 of 5: aspartate kinase (EC 2.7.2.4). Genes: DR_1365 (Q9RUL9)
  L-aspartate + ATP = 4-phospho-L-aspartate + ADP [RHEA:23776]
Step 2 of 5: aspartate-semialdehyde dehydrogenase (EC 1.2.1.11). Genes: asd (DR_2008, Q9RSW3)
  L-aspartate 4-semialdehyde + phosphate + NADP(+) = 4-phospho-L-aspartate + NADPH + H(+) [RHEA:24284]
Step 5 of 5: threonine synthase (EC 4.2.3.1). Genes: DR_A0360 (Q9RYF8)
  O-phospho-L-homoserine + H2O = L-threonine + phosphate [RHEA:10840]

Not placed at a step:
Other members. Genes: DR_1278 (Q9RUV3)
